Organism: Armillaria gallica. Proteins placed by automatic annotation (unreviewed entries).

Sub-pathway: glutathione from L-cysteine and L-glutamate
Step 1 of 2: glutamate--cysteine ligase (EC 6.3.2.2). Genes: ARMGADRAFT_1013852 (A0A2H3DBD6)
  L-cysteine + L-glutamate + ATP = gamma-L-glutamyl-L-cysteine + ADP + phosphate + H(+) [RHEA:13285]
Step 2 of 2: glutathione synthase (EC 6.3.2.3). Genes: ARMGADRAFT_1074494 (A0A2H3DWN0)
  gamma-L-glutamyl-L-cysteine + glycine + ATP = glutathione + ADP + phosphate + H(+) [RHEA:13557]

Pathway: glutathione biosynthesis (sulfur metabolism) in Armillaria gallica.
